Organism: Punica granatum
Source: MapMan bin assignment (PLAZA 5.0)

Genes assigned to this bin (2):
- PGR083G0973
- PGR142G0496

MapMan bin: RNA biosynthesis > RNA polymerase II-dependent transcription > transcription co-activation > SAGA complex > HAT histone acetyltransferase module > component SGF29
Identifier: 15.3.4.3.1.4
Parent bin: RNA biosynthesis > RNA polymerase II-dependent transcription > transcription co-activation > SAGA complex > HAT histone acetyltransferase module
